Organism: Consotaella salsifontis. Proteins placed by automatic annotation (unreviewed entries).

Sub-pathway: glutaryl-CoA from L-lysine
Step 6 of 6: dihydrolipoyllysine-residue succinyltransferase (EC 2.3.1.61). Genes: SAMN05428963_11970 (A0A1T4T522)
  N(6)-[(R)-dihydrolipoyl]-L-lysyl-[protein] + succinyl-CoA = N(6)-[(R)-S(8)-succinyldihydrolipoyl]-L-lysyl-[protein] + CoA [RHEA:15213]

Pathway: L-lysine degradation via saccharopine pathway (amino-acid degradation) in Consotaella salsifontis.
